Organism: Paracoccus seriniphilus. Proteins placed by automatic annotation (unreviewed entries).

Sub-pathway: FAD from FMN
Step 1 of 1: FAD synthase (EC 2.7.7.2); riboflavin kinase (EC 2.7.1.26). Genes: SAMN05444959_10380 (A0A239PRM8)
  FMN + ATP + H(+) = FAD + diphosphate [RHEA:17237]
  riboflavin + ATP = FMN + ADP + H(+) [RHEA:14357]

Pathway: FAD biosynthesis (cofactor biosynthesis) in Paracoccus seriniphilus.
